UMP biosynthesis via de novo pathway in Allobranchiibius huperziae

Class: Pyrimidine metabolism. Proteins placed by automatic annotation (unreviewed entries).

Sub-pathway: (S)-dihydroorotate from bicarbonate
Step 1 of 3: carbamoyl-phosphate synthase (glutamine-hydrolyzing) (EC 6.3.5.5); glutaminase (EC 3.5.1.2). Genes: carA (HNR15_001429, A0A853DAD8)
  hydrogencarbonate + L-glutamine + 2 ATP + H2O = carbamoyl phosphate + L-glutamate + 2 ADP + phosphate + 2 H(+) [RHEA:18633]
  L-glutamine + H2O = L-glutamate + NH4(+) [RHEA:15889]
Step 1 of 3: carbamoyl-phosphate synthase (glutamine-hydrolyzing) (EC 6.3.5.5); carbamoyl-phosphate synthase (ammonia) (EC 6.3.4.16). Genes: carB (HNR15_001430, A0A853DD13)
  hydrogencarbonate + L-glutamine + 2 ATP + H2O = carbamoyl phosphate + L-glutamate + 2 ADP + phosphate + 2 H(+) [RHEA:18633]
  hydrogencarbonate + NH4(+) + 2 ATP = carbamoyl phosphate + 2 ADP + phosphate + 2 H(+) [RHEA:18029]
Step 2 of 3: aspartate carbamoyltransferase (EC 2.1.3.2). Genes: pyrB (HNR15_001427, A0A853DHE9)
  carbamoyl phosphate + L-aspartate = N-carbamoyl-L-aspartate + phosphate + H(+) [RHEA:20013]
Step 3 of 3: dihydroorotase (EC 3.5.2.3). Genes: pyrC (HNR15_001428, A0A853DJX9)
  (S)-dihydroorotate + H2O = N-carbamoyl-L-aspartate + H(+) [RHEA:24296]

Sub-pathway: orotate from (S)-dihydroorotate (quinone route)
Step 1 of 1: dihydroorotate dehydrogenase (quinone) (EC 1.3.5.2). Genes: pyrD (HNR15_002460, A0A853DFN9)
  (S)-dihydroorotate + a quinone = orotate + a quinol [RHEA:30187]

Sub-pathway: UMP from orotate
Step 1 of 2: orotate phosphoribosyltransferase (EC 2.4.2.10). Genes: pyrE (HNR15_002962, A0A853DJ58)
  orotidine 5'-phosphate + diphosphate = orotate + 5-phospho-alpha-D-ribose 1-diphosphate [RHEA:10380]
Step 2 of 2: orotidine-5'-phosphate decarboxylase (EC 4.1.1.23). Genes: pyrF (HNR15_001431, A0A853DC31)
  orotidine 5'-phosphate + H(+) = UMP + CO2 [RHEA:11596]
